Pathway: Glycerophospholipid metabolism - Bombus affinis (rusty patched bumble bee)
KEGG pathway baff00564
Organism: Bombus affinis (rusty patched bumble bee) (Eukaryotes > Animals > Insects > Hymenoptera)
Genes are placed on KEGG's reference pathway by orthology. The organism may not use every step.
Class: Metabolism > Lipid metabolism

Phosphatidylcholine (PC) biosynthesis, choline => PC (module M00090, complete in this genome)
(1) Choline => Choline phosphate. ATP + Choline <=> ADP + Choline phosphate (R01021, EC 2.7.1.32). Catalysed by choline/ethanolamine kinase: 126921007.
(2) Choline phosphate => CDP-choline. CTP + Choline phosphate <=> Diphosphate + CDP-choline (R01890, EC 2.7.7.15). Catalysed by choline-phosphate cytidylyltransferase: 126926242.
(3) CDP-choline => Phosphatidylcholine. CDP-choline + 1,2-Diacyl-sn-glycerol <=> CMP + Phosphatidylcholine (R01321, EC 2.7.8.2). Catalysed by choline/ethanolamine phosphotransferase: bbc (126923817).

Phosphatidylethanolamine (PE) biosynthesis, ethanolamine => PE (module M00092, complete in this genome)
(1) Ethanolamine => Ethanolamine phosphate. ATP + Ethanolamine <=> ADP + Ethanolamine phosphate (R01468, EC 2.7.1.82). Catalysed by ethanolamine kinase: eas (126915123); choline/ethanolamine kinase: 126921007.
(2) Ethanolamine phosphate => CDP-ethanolamine. CTP + Ethanolamine phosphate <=> Diphosphate + CDP-ethanolamine (R02038, EC 2.7.7.14). Catalysed by ethanolamine-phosphate cytidylyltransferase: Pect (126923444).
(3) CDP-ethanolamine => Phosphatidylethanolamine. CDP-ethanolamine + 1,2-Diacyl-sn-glycerol <=> CMP + Phosphatidylethanolamine (R02057, EC 2.7.8.1). Catalysed by ethanolaminephosphotransferase: 126925692; choline/ethanolamine phosphotransferase: bbc.

Phosphatidylethanolamine (PE) biosynthesis, PA => PS => PE (module M00093, partly present)
(1) Phosphatidate => CDP-diacylglycerol. CTP + Phosphatidate <=> Diphosphate + CDP-diacylglycerol (R01799, EC 2.7.7.41). Catalysed by phosphatidate cytidylyltransferase: Cds (126928682).
(2) CDP-diacylglycerol => Phosphatidylserine. Reaction R01800. No gene is listed for this step.
(3) Phosphatidylserine => Phosphatidylethanolamine. Phosphatidylserine <=> Phosphatidylethanolamine + CO2 (R02055, EC 4.1.1.65). Catalysed by phosphatidylserine decarboxylase: Pisd (126920960).

Further reactions
* Choline => Acetylcholine. Acetyl-CoA + Choline <=> CoA + Acetylcholine (R01023, EC 2.3.1.6). Catalysed by choline O-acetyltransferase: 126929009.
* Acetylcholine => Choline. Acetylcholine + H2O <=> Choline + Acetate (R01026, EC 3.1.1.7). Catalysed by acetylcholinesterase: 126917125, 126925867.
* Phosphatidylcholine => Phosphatidate. Phosphatidylcholine + H2O <=> Phosphatidate + Choline (R01310, EC 3.1.4.4). Catalysed by phospholipase D1/2: Pld (126918341); phospholipase D3/4: 126919383.
* Phosphatidate => 1,2-Diacyl-sn-glycerol. Phosphatidate + H2O <=> 1,2-Diacyl-sn-glycerol + Orthophosphate (R02239, EC 3.1.3.4). Catalysed by phospholipid phosphatase: 126916816, wun (126917933); phosphatidate phosphatase LPIN: Lpin (126928781); diacylglycerol diphosphate phosphatase / phosphatidate phosphatase: 126924186.
* 1,2-Diacyl-sn-glycerol => Phosphatidate. ATP + 1,2-Diacyl-sn-glycerol <=> ADP + Phosphatidate (R02240, EC 2.7.1.107). Catalysed by diacylglycerol kinase (ATP): 126914002, rdgA (126915496), Dgk (126919377), Dgkepsilon (126923189), 126924406.
* Phosphatidylcholine => 1-Acyl-sn-glycero-3-phosphocholine. Phosphatidylcholine + H2O <=> 1-Acyl-sn-glycero-3-phosphocholine + Fatty acid (R01315, EC 3.1.1.4). Catalysed by secretory phospholipase A2: 126921670, Pla2 (126922743), GXIVsPLA2 (126923008), 126924779, 126924857, 126928699; calcium-independent phospholipase A2: iPLA2-VIA (126923108).
* 1-Acyl-sn-glycero-3-phosphocholine => Phosphatidylcholine. Acyl-CoA + 1-Acyl-sn-glycero-3-phosphocholine <=> CoA + Phosphatidylcholine (R01318, EC 2.3.1.23). Catalysed by lysophosphatidylcholine acyltransferase / lyso-PAF acetyltransferase: LPCAT (126916410); lysophospholipid acyltransferase 5: nes (126926347).
* 1-Acyl-sn-glycero-3-phosphocholine => sn-Glycero-3-phosphocholine. 1-Acyl-sn-glycero-3-phosphocholine + H2O <=> sn-Glycero-3-phosphocholine + Fatty acid (R02746, EC 3.1.1.5). Catalysed by lysophospholipase III: 126919256; lysophospholipid hydrolase: sws (126916194).
* sn-Glycero-3-phosphocholine => sn-Glycerol 3-phosphate + Choline. sn-Glycero-3-phosphocholine + H2O <=> Choline + sn-Glycerol 3-phosphate (R01030, EC 3.1.4.2). Catalysed by glycerophosphocholine phosphodiesterase GPCPD1: 126916364.
* sn-Glycerol 3-phosphate <=> Glycerone phosphate. sn-Glycerol 3-phosphate + NAD+ <=> Glycerone phosphate + NADH + H+ (R00842, EC 1.1.1.8). Catalysed by glycerol-3-phosphate dehydrogenase (NAD+): Gpdh1 (126920316), 126920317.
* Glycerone phosphate => Acylglycerone phosphate. Acyl-CoA + Glycerone phosphate <=> CoA + Acylglycerone phosphate (R01013, EC 2.3.1.42). Catalysed by glyceronephosphate O-acyltransferase: Dhap-at (126926513).
* 1-Acyl-sn-glycerol 3-phosphate => Phosphatidate. Phosphatidate + CoA <=> 1-Acyl-sn-glycerol 3-phosphate + Acyl-CoA (R02241, EC 2.3.1.51). Catalysed by lysophosphatidate acyltransferase: Agpat1 (126916253); lysocardiolipin and lysophospholipid acyltransferase: 126915598; lysophospholipid acyltransferase 1/2: oys (126915505); lysophosphatidic acid acyltransferase / lysophosphatidylinositol acyltransferase: 126922151.
* sn-Glycerol 3-phosphate <=> Glycerone phosphate. sn-Glycerol 3-phosphate + FAD <=> Glycerone phosphate + FADH2 (R00848, EC 1.1.5.3). Catalysed by glycerol-3-phosphate dehydrogenase: Gpo1 (126925378).
* sn-Glycerol 3-phosphate => 1-Acyl-sn-glycerol 3-phosphate. sn-Glycerol 3-phosphate + Acyl-CoA <=> 1-Acyl-sn-glycerol 3-phosphate + CoA (R00851, EC 2.3.1.15). Catalysed by glycerol-3-phosphate O-acyltransferase 1/2: mino (126924169); glycerol-3-phosphate O-acyltransferase 3/4: Gpat4 (126924290).
* Phosphatidylcholine => Phosphatidylserine. Phosphatidylcholine + L-Serine <=> Phosphatidylserine + Choline (R07377). Catalysed by phosphatidylserine synthase 1: l(3)77CDf (126917322).
* 2-Acyl-sn-glycero-3-phosphocholine => sn-Glycero-3-phosphocholine. 2-Acyl-sn-glycero-3-phosphocholine + H2O <=> sn-Glycero-3-phosphocholine + Fatty acid (R02747, EC 3.1.1.5). Catalysed by lysophospholipase II: Apt1 (126928701); lysophospholipid hydrolase: sws.
* Phosphatidylethanolamine => Phosphatidate. Phosphatidylethanolamine + H2O <=> Ethanolamine + Phosphatidate (R02051, EC 3.1.4.4). Catalysed by phospholipase D1/2: Pld; phospholipase D3/4: 126919383.
* Phosphatidylethanolamine => Ethanolamine phosphate + 1,2-Diacyl-sn-glycerol. Phosphatidylethanolamine + H2O <=> 1,2-Diacyl-sn-glycerol + Ethanolamine phosphate (R02052, EC 3.1.4.62). Catalysed by sphingomyelin synthase / ceramide phosphoethanolamine synthase / phosphatidylethanolamine phospholipase C: 126914346; ceramide phosphoethanolamine synthase / phosphatidylethanolamine phospholipase C: SMSr (126918297).
* Ethanolamine phosphate => Acetaldehyde. Ethanolamine phosphate + H2O <=> Acetaldehyde + Ammonia + Orthophosphate (R00748, EC 4.2.3.2). Catalysed by ethanolamine-phosphate phospho-lyase: 126914585.
* Phosphatidylethanolamine => 1-Acyl-sn-glycero-3-phosphoethanolamine. Phosphatidylethanolamine + H2O <=> 1-Acyl-sn-glycero-3-phosphoethanolamine + Fatty acid (R02053, EC 3.1.1.4). Catalysed by secretory phospholipase A2: 126921670, Pla2, GXIVsPLA2, 126924779, 126924857, 126928699; calcium-independent phospholipase A2: iPLA2-VIA.
* 1-Acyl-sn-glycero-3-phosphoethanolamine => sn-Glycero-3-phosphoethanolamine. 1-Acyl-sn-glycero-3-phosphoethanolamine + H2O <=> Fatty acid + sn-Glycero-3-phosphoethanolamine (R03416, EC 3.1.1.5). Catalysed by lysophospholipid hydrolase: sws.
* sn-Glycero-3-phosphoethanolamine => Ethanolamine + sn-Glycerol 3-phosphate. sn-Glycero-3-phosphoethanolamine + H2O <=> Ethanolamine + sn-Glycerol 3-phosphate (R01470, EC 3.1.4.2). Catalysed by glycerophosphocholine phosphodiesterase GPCPD1: 126916364.
* 1-Acyl-sn-glycero-3-phosphoethanolamine => Phosphatidylethanolamine. Phosphatidylethanolamine + CoA <=> 1-Acyl-sn-glycero-3-phosphoethanolamine + Acyl-CoA (R04480, EC 2.3.1.23). Catalysed by lysophospholipid acyltransferase 5: nes; lysophospholipid acyltransferase 1/2: oys.
* 2-Acyl-sn-glycero-3-phosphoethanolamine => sn-Glycero-3-phosphoethanolamine. 2-Acyl-sn-glycero-3-phosphoethanolamine + H2O <=> Fatty acid + sn-Glycero-3-phosphoethanolamine (R03417, EC 3.1.1.5). Catalysed by lysophospholipase II: Apt1; lysophospholipid hydrolase: sws.
* CDP-diacylglycerol => Phosphatidylglycerophosphate. CDP-diacylglycerol + sn-Glycerol 3-phosphate <=> CMP + Phosphatidylglycerophosphate (R01801, EC 2.7.8.5). Catalysed by CDP-diacylglycerol---glycerol-3-phosphate 3-phosphatidyltransferase: PGS1 (126923736).
* CDP-diacylglycerol + Phosphatidylglycerol => Cardiolipin. Phosphatidylglycerol + CDP-diacylglycerol <=> Cardiolipin + CMP (R02030, EC 2.7.8.41). Catalysed by cardiolipin synthase (CMP-forming): CLS (126921765).
* Monolysocardiolipin => Cardiolipin. Acyl-CoA + Monolysocardiolipin <=> CoA + Cardiolipin (R09037, EC 2.3.1.-). Catalysed by monolysocardiolipin acyltransferase: Taz (126919398); lysocardiolipin and lysophospholipid acyltransferase: 126915598.
* CDP-diacylglycerol => 1-Phosphatidyl-D-myo-inositol. CDP-diacylglycerol + myo-Inositol <=> CMP + 1-Phosphatidyl-D-myo-inositol (R01802, EC 2.7.8.11). Catalysed by CDP-diacylglycerol--inositol 3-phosphatidyltransferase: Pis (126915635).
* 1-Acylglycerophosphoinositol => 1-Phosphatidyl-D-myo-inositol. Acyl-CoA + 1-Acylglycerophosphoinositol <=> CoA + 1-Phosphatidyl-D-myo-inositol (R09034, EC 2.3.1.-). Catalysed by lysocardiolipin and lysophospholipid acyltransferase: 126915598; lysophospholipid acyltransferase 7: frj (126923275); lysophosphatidic acid acyltransferase / lysophosphatidylinositol acyltransferase: 126922151.
* 1-Acyl-sn-glycero-3-phosphoserine => Phosphatidylserine. Acyl-CoA + 1-Acyl-sn-glycero-3-phosphoserine <=> CoA + Phosphatidylserine (R09035, EC 2.3.1.-). Catalysed by lysophospholipid acyltransferase 5: nes; lysophospholipid acyltransferase 1/2: oys.
* 1-Acyl-sn-glycero-3-phosphoglycerol => Phosphatidylglycerol. Acyl-CoA + 1-Acyl-sn-glycero-3-phosphoglycerol <=> CoA + Phosphatidylglycerol (R09036, EC 2.3.1.-). Catalysed by lysophosphatidylcholine acyltransferase / lyso-PAF acetyltransferase: LPCAT; lysocardiolipin and lysophospholipid acyltransferase: 126915598; lysophosphatidylglycerol acyltransferase 1: 126925051.

Modules complete in this genome
* Phosphatidylcholine (PC) biosynthesis, choline => PC (M00090)
* Phosphatidylethanolamine (PE) biosynthesis, ethanolamine => PE (M00092)
